Polypeptide chain elongation in Marivita geojedonensis

Class: Protein biosynthesis. Proteins placed by automatic annotation (unreviewed entries).

Other members. Genes: efp (MGEO_15335, A0A1X4NI34)
